# O-Antigen repeat unit biosynthesis - Lysinibacillus agricola
KEGG pathway lagr00542
Organism: Lysinibacillus agricola (Prokaryotes > Bacteria > Bacilli > Lysinibacillus)
Genes are placed on KEGG's reference pathway by orthology. The organism may not use every step.
Class: Metabolism > Glycan biosynthesis and metabolism

[Genes]
- FJQ98_01640: UDP-N-acetylmuramyl pentapeptide phosphotransferase [K02851; EC 2.7.8.33, 2.7.8.35]
- FJQ98_03905: undecaprenyl/decaprenyl-phosphate alpha-N-acetylglucosaminyl 1-phosphate transferase [K02851; EC 2.7.8.33, 2.7.8.35]
